UMP biosynthesis via de novo pathway in Serinicoccus chungangensis

Class: Pyrimidine metabolism. Proteins placed by automatic annotation (unreviewed entries).

Sub-pathway: (S)-dihydroorotate from bicarbonate
Step 1 of 3: carbamoyl-phosphate synthase (glutamine-hydrolyzing) (EC 6.3.5.5); glutaminase (EC 3.5.1.2). Genes: carA (AVL62_03210, A0A0W8I7C3)
  hydrogencarbonate + L-glutamine + 2 ATP + H2O = carbamoyl phosphate + L-glutamate + 2 ADP + phosphate + 2 H(+) [RHEA:18633]
  L-glutamine + H2O = L-glutamate + NH4(+) [RHEA:15889]
Step 1 of 3: carbamoyl-phosphate synthase (glutamine-hydrolyzing) (EC 6.3.5.5); carbamoyl-phosphate synthase (ammonia) (EC 6.3.4.16). Genes: carB (AVL62_03215, A0A0W8I6K8)
  hydrogencarbonate + L-glutamine + 2 ATP + H2O = carbamoyl phosphate + L-glutamate + 2 ADP + phosphate + 2 H(+) [RHEA:18633]
  hydrogencarbonate + NH4(+) + 2 ATP = carbamoyl phosphate + 2 ADP + phosphate + 2 H(+) [RHEA:18029]
Step 2 of 3: aspartate carbamoyltransferase (EC 2.1.3.2). Genes: pyrB (AVL62_03200, A0A0W8I6Z0)
  carbamoyl phosphate + L-aspartate = N-carbamoyl-L-aspartate + phosphate + H(+) [RHEA:20013]
Step 3 of 3: dihydroorotase (EC 3.5.2.3). Genes: pyrC (AVL62_03205, A0A0W8I6L0)
  (S)-dihydroorotate + H2O = N-carbamoyl-L-aspartate + H(+) [RHEA:24296]

Sub-pathway: orotate from (S)-dihydroorotate (quinone route)
Step 1 of 1: dihydroorotate dehydrogenase (quinone) (EC 1.3.5.2). Genes: pyrD (AVL62_06515, A0A0W8IH34)
  (S)-dihydroorotate + a quinone = orotate + a quinol [RHEA:30187]

Sub-pathway: UMP from orotate
Step 1 of 2: orotate phosphoribosyltransferase (EC 2.4.2.10). Genes: pyrE (AVL62_08010, A0A0W8I2C6)
  orotidine 5'-phosphate + diphosphate = orotate + 5-phospho-alpha-D-ribose 1-diphosphate [RHEA:10380]
Step 2 of 2: orotidine-5'-phosphate decarboxylase (EC 4.1.1.23). Genes: AVL62_03230 (A0A0W8I6S4)
  orotidine 5'-phosphate + H(+) = UMP + CO2 [RHEA:11596]
